Organism: Copranaerobaculum intestinale. Proteins placed by automatic annotation (unreviewed entries).

Member: glucose-1-phosphate adenylyltransferase (EC 2.7.7.27). Genes: glgC (GSF08_00255, A0A6N8U390)
  alpha-D-glucose 1-phosphate + ATP + H(+) = ADP-alpha-D-glucose + diphosphate [RHEA:12120]
Member: starch synthase (EC 2.4.1.21). Genes: glgA (GSF08_00245, A0A6N8U764)
  [(1->4)-alpha-D-glucosyl](n) + ADP-alpha-D-glucose = [(1->4)-alpha-D-glucosyl](n+1) + ADP + H(+) [RHEA:18189]
Other members. Genes: glgB (GSF08_00330, A0A6N8U237)

Pathway: glycogen biosynthesis (glycan biosynthesis) in Copranaerobaculum intestinale.
